Organism: Zea mays NC350
Source: MaizeGDB_E2P2_NC350 E2P2 pathway table (computationally predicted pathway/genome database)

Reaction steps:
1. L-serine + acetyl-CoA => O-acetyl-L-serine + coenzyme A (EC 2.3.1.30)
   enzyme: serine O-acetyltransferase, encoded by Zm00036ab002960, Zm00036ab008680, Zm00036ab302180, Zm00036ab302430, Zm00036ab355160, Zm00036ab372780
2. O-acetyl-L-serine + hydrogen selenide => L-selenocysteine + acetate + H+ (EC 2.5.1.47)
   enzyme: cysteine synthase, encoded by Zm00036ab009280, Zm00036ab033290, Zm00036ab042560, Zm00036ab085700, Zm00036ab091540, Zm00036ab130850, Zm00036ab153780, Zm00036ab344240, Zm00036ab387890, Zm00036ab388000, Zm00036ab388010
3. L-selenocysteine + O-phospho-L-homoserine => phosphate + L-selenocystathionine (EC 2.5.1)
   no enzyme is linked to this step in the database
4. L-selenocystathionine + H2O => seleno-L-homocysteine + pyruvate + ammonium (EC 4.4.1.13)
   no enzyme is linked to this step in the database
5. seleno-L-homocysteine + 5-methyltetrahydropteroyl tri-L-glutamate => L-selenomethionine + tetrahydropteroyl tri-L-glutamate (EC 2.1.1.14)
   enzyme: 5-methyltetrahydropteroyltriglutamate--homocysteine S-methyltransferase, encoded by Zm00036ab033210, Zm00036ab054590, Zm00036ab223690

Genes (20): Zm00036ab002960, Zm00036ab008680, Zm00036ab302180, Zm00036ab302430, Zm00036ab355160, Zm00036ab372780, Zm00036ab009280, Zm00036ab033290, Zm00036ab042560, Zm00036ab085700, Zm00036ab091540, Zm00036ab130850, Zm00036ab153780, Zm00036ab344240, Zm00036ab387890, Zm00036ab388000, Zm00036ab388010, Zm00036ab033210, Zm00036ab054590, Zm00036ab223690

The pathway described above is: seleno-amino acid biosynthesis (plants)

Identifier: PWY-6936
Synonyms: Se-amino acid biosynthesis; L-selenocysteine and L-selenomethionine biosynthesis
Pathway class: Other Amino Acid Biosynthesis
Evidence in the reference record: computational

Summary (from the reference record of this pathway):
General Background Selenium is an essential micronutrient for animals and humans but has not yet been proven to be an essential micronutrient for land plants [PMID 11683552, 16307305]. There is evidence, however, of Chlamydomonas proteins that contains a selenocysteine residue suggesting that algal species might also require Se0 [PMID 17105189, 12110581]. The health requirement of Se0 for humans and animals can be met by crops and forage plants that contain selenocompounds. Helianthus annuus among the oilseed crops was shown to be a good source for this micronutrient [PMID 15012198]. In addition, there is evidence that certain seleno-compounds, including selenomethionine, have anti-carcinogenic properties [PMID 14748935]. Despite its importance as a micronutrient, higher concentrations of Se0 are toxic to humans, other animals, and plants largely because transporters and enzymes involved in sulfur and sulfo-compound metabolism can often erroneously substitute Se0 for sulfur and can misincorporate seleno-amino acids into proteins [PMID 21913064, 12753978, 16661781]. In general, plants take up both selenate and selenite from soil. A series of reduction steps converts selenate to selenide / hydrogen selenide and this is assimilated into the seleno-amino acids selenocysteine and selenomethionine [PMID 19309459]. In Se accumulator plants, these seleno-amino acids may be modified to create organic seleno-compounds for storage. Seasonal weeds like Silene gallica and Avena sterilis ludoviciana along with perennial weeds like Cirsium arvense employ this strategy and accumulate high amounts of Se0 [PMID 19800657]. Se accumulation can help to protect plants against attacks by prairie dogs, insects, and fungi (see refs in [PMID 21628258]). Other plants, like Arabidopsis thaliana col generate seleno-compounds as well, but rather than storing them, they transform them into less toxic volatile compounds such as dimethyl selenide (DMSe) that can then be released from the plants [PMID 10759525]. This process is also called phytovolatilization [PMID 19656903]. While these strategies directly benefit the plants that employ them, they can also be put to use for the phytoremediation of seleniferous soils that contain dangerously high amounts of Se0. Numerous insights into endogenous seleno-compound metabolism in plants have been gained through efforts to engineer plants that show improved selenium phytoremediation abilities [PMID 15005814, 19800657, 19893365, 17445958, 10759525]. About this pathway Selenocysteine formation likely parallels the cysteine biosynthetic pathway in plants, and may use many of the same enzymes.The first step in cysteine biosynthesis involes a serine acetyltransferase (SAT). While there is definite evidence of enzymes capable of producing O-acetyl-L-serine in Arabidopsis and many other plant species, these enzymes have not yet been explicitly linked to selenium metabolism in planta. In fact, when SAT activity is compared across different Astragalus species that accumulate vastly different levels of selenium, no correlation is detected [PMID 15941393]. Selenocysteine formation is likely to be catalyzed by O-acetyl-L-serine (thiol) lyase (OAS-TL) enzymes and selenocysteine production in the presence of O-acteyl-serine has been measured in a number of plants including including Pisum sativum (pea), clover, and several Astralagus species. This activity could be competitively inhibited by sulfur, and conversely, cysteine biosynthesis could be competetively inhibited by selenium, arguing that these reactions are catalyzed by the same enzymes. Direct evidence for OAS-TL-based production of selenocysteine has only been demonstrated in the bacteria Paracoccus denitrificans to date [PMID 14692], but it is likely that plant OAS-TLs catalyze this reaction, too. L-selenocystathionine production probably depends on the activity of the cystathionine synthase enzymes that play a comparable role in sulfate metabolism. Over-expression of an Arabidopsis CGS1 enzyme in Brassica juncea appears to increase flux through this pathway and leads to higher levels of volatile selenium compound production [PMID 14618405]. Evidence for activity of the next enzyme in the pathway, β-(seleno)cystathionine lyase can be detected in plant extracts from several species including selenium non-accumulators, such as spinach (see L-cystathione β-lyase / β L-selenocystathionase ), pea and Se accumulators, such as Astragalus bisulcatus. As seen for many other enzymes in this pathway, it is active with both the sulfur and selenium analogs. The final step toward selenomethionine biosynthesis could be catalyzed by at least three different types of enzymes if the proteins involved in methionine biosynthesis II also participate in selenomethionine (Se-Met) metabolism. For instance, E.coli has both cobalamin-dependent (2.1.1.13) and cobalamin-independent enzymes (2.1.1.14) that can catalyze the formation of Se-Met [PMID 11078203]. No cobalamin-independent candidates have been found in Arabidopsis. On the other hand, it does have three cobalamin-independent methionine synthases (see 2.1.14) which could also potentially accept selenohomocysteine, but their role in seleno-amino acid biosynthesis has not yet been tested [PMID 15024005]. These seleno-amino acids can be misincorporated during protein synthesis. To prevent this, selenium accumulating or hyperaccumulating plants typically transform them into non-coding seleno-amino acids, such as Se-methylselenocysteine or other related compounds. Non-accumulating plants employ a different strategy and further metabolize these seleno-amino acids into the production of volatile compounds that can be released into the atmosphere [PMID 16307305].
